Benzoate degradation in unclassified Prevotellaceae (metagenomic species pangenome msp_0920)
Subsystem of Gut microbiome atlas model msp_0920, a genome-scale metabolic model of unclassified Prevotellaceae (metagenomic species pangenome msp_0920). It holds 3 reactions.
The model file names no subsystems; reactions are grouped by the subsystem or pathway that their identifiers have in BiGG, VMH, KEGG or MetaCyc, so a group may be only a fragment of its pathway.

1. 4-Carboxymuconolactone carboxy-lyase, EC 4.1.1.44
   H+ + 4-Carboxymuconolactone <-> CO2 + 3-oxoadipate-enol-lactone  (cytosol)

2. 4-Carboxymethylbut-3-en-4-olide enol-lactonohydrolase, EC 3.1.1.24
   H2O + 3-oxoadipate-enol-lactone -> H+ + 3-Oxoadipate  (cytosol)

3. dicarboxylate 3oxoacyl-coa thiolase (c7:0), EC 2.3.1.-
   CoA + 3-Ketopimelyl-CoA -> Acetyl-CoA + Glutaryl-CoA  (cytosol)